One subsystem of EMBL GEMs Actinopolymorpha singaporensis DSM 22024, a genome-scale metabolic model of Actinopolymorpha singaporensis DSM 22024: 94 reactions and 64 genes.
The model file names no subsystems; reactions are grouped by the subsystem or pathway that their identifiers have in BiGG, VMH, KEGG or MetaCyc, so a group may be only a fragment of its pathway.

1. Adenylate kinase, EC 2.7.4.3
   AMP + ATP <-> 2 ADP  (cytosol)
   Genes: WP_092653838.1

2. Adentylate kinase (GTP), EC 2.7.4.4
   AMP + GTP <-> ADP + GDP  (cytosol)
   Genes: WP_092653838.1

3. Ap4A synthetase, EC 2.7.7
   2 ATP + H+ -> P1,P4-Bis(5'-adenosyl) tetraphosphate + Diphosphate  (cytosol)
   Genes: WP_092657493.1

4. Ap4A hydrolase, EC 3.6.1.41
   P1,P4-Bis(5'-adenosyl) tetraphosphate + H2O -> 2 ADP + 2 H+  (cytosol)
   Genes: WP_092655123.1

5. ATP amine hydrolysis (spontaneous), EC 3.5.4.18
   ATP + H+ + H2O -> ITP + Ammonium  (cytosol)
   Genes: none (spontaneous)

6. Adentylate kinase (ITP)
   AMP + ITP <-> ADP + IDP  (cytosol)
   Genes: WP_092653838.1

7. Nucleoside-triphosphatase (ITP), EC 3.6.1.5
   H2O + ITP -> H+ + IDP + Phosphate  (cytosol)
   Genes: WP_092655944.1 or WP_092658395.1

8. Nucleoside triphosphate pyrophosphorylase (itp), EC 3.6.1.8
   H2O + ITP -> H+ + IMP + Diphosphate  (cytosol)
   Genes: WP_092654368.1

9. 5'-nucleotidase (IMP), EC 3.1.3.5
   H2O + IMP -> Inosine + Phosphate  (cytosol)
   Genes: WP_092650300.1 or WP_092653262.1

10. Inosine hydrolase, EC 3.2.2.8
   H2O + Inosine -> Hypoxanthine + D-Ribose  (cytosol)
   Genes: WP_092650012.1 or WP_092650414.1

11. Hypoxanthine dehydrogenase, EC 1.17.1.4
   H2O + Hypoxanthine + NAD+ -> H+ + NADH + Xanthine  (cytosol)
   Genes: WP_092650614.1 or WP_092650875.1 or WP_092652834.1

12. Purine-nucleoside phosphorylase (Xanthosine), EC 2.4.2.1
   Phosphate + Xanthosine <-> Alpha-D-Ribose 1-phosphate + Xanthine  (cytosol)
   Genes: WP_092654031.1

13. Purine-nucleoside phosphorylase (Adenosine), EC 2.4.2.1
   Adenosine + Phosphate <-> Adenine + Alpha-D-Ribose 1-phosphate  (cytosol)
   Genes: WP_092654031.1

14. Adenine deaminase, EC 3.5.4.2
   Adenine + H+ + H2O -> Hypoxanthine + Ammonium  (cytosol)
   Genes: WP_092655077.1

15. Hypoxanthine phosphoribosyltransferase (Hypoxanthine), EC 2.4.2.8
   Hypoxanthine + 5-Phospho-alpha-D-ribose 1-diphosphate -> IMP + Diphosphate  (cytosol)
   Genes: WP_092657489.1

16. Purine-nucleoside phosphorylase (Inosine), EC 2.4.2.15
   Inosine + Phosphate <-> Hypoxanthine + Alpha-D-Ribose 1-phosphate  (cytosol)
   Genes: WP_092654031.1

17. Purine-nucleoside phosphorylase (Deoxyinosine), EC 2.4.2.4
   Deoxyinosine + Phosphate <-> 2-Deoxy-D-ribose 1-phosphate + Hypoxanthine  (cytosol)
   Genes: WP_092654031.1

18. Purine-nucleoside phosphorylase (Deoxyadenosine), EC 2.4.2.1
   Deoxyadenosine + Phosphate <-> 2-Deoxy-D-ribose 1-phosphate + Adenine  (cytosol)
   Genes: WP_092654031.1

19. Purine-nucleoside phosphorylase (Deoxyguanosine), EC 2.4.2.4
   Deoxyguanosine + Phosphate <-> 2-Deoxy-D-ribose 1-phosphate + Guanine  (cytosol)
   Genes: WP_092654031.1

20. Thymidine phosphorylase, EC 2.4.2.4
   Phosphate + Thymidine <-> 2-Deoxy-D-ribose 1-phosphate + Thymine  (cytosol)
   Genes: WP_092654012.1

21. Guanine deaminase, EC 3.5.4.3
   Guanine + H+ + H2O -> Ammonium + Xanthine  (cytosol)
   Genes: WP_092653698.1

22. Xanthine dehydrogenase, EC 1.17.1.4
   H2O + NAD+ + Xanthine -> H+ + NADH + Urate  (cytosol)
   Genes: WP_092650614.1 or WP_092650875.1 or WP_092652834.1

23. Guanine phosphoribosyltransferase, EC 2.4.2.8
   Guanine + 5-Phospho-alpha-D-ribose 1-diphosphate -> GMP + Diphosphate  (cytosol)
   Genes: WP_092657489.1 or WP_092657906.1

24. Guanylate kinase (GMP:ATP), EC 2.7.4.8
   ATP + GMP <-> ADP + GDP  (cytosol)
   Genes: WP_092655222.1

25. 5'-nucleotidase (GMP), EC 3.1.3.5
   GMP + H2O -> Guanosine + Phosphate  (cytosol)
   Genes: WP_092650300.1

26. Purine-nucleoside phosphorylase (Guanosine), EC 2.4.2.15
   Guanosine + Phosphate <-> Guanine + Alpha-D-Ribose 1-phosphate  (cytosol)
   Genes: WP_092654031.1

27. Adenine phosphoribosyltransferase, EC 2.4.2.8
   Adenine + 5-Phospho-alpha-D-ribose 1-diphosphate -> AMP + Diphosphate  (cytosol)
   Genes: WP_092657906.1

28. Cytosine deaminase, EC 3.5.4.1
   Cytosine + H+ + H2O -> Ammonium + Uracil  (cytosol)
   Genes: WP_092652255.1 or WP_092657794.1

29. Pyrimidine oxygenase
   H+ + NADH + O2 + Uracil -> NAD+ + Ureidoacrylate peracid  (cytosol)
   Genes: (WP_092656005.1 and WP_092658430.1) or (WP_092656873.1 and WP_092658430.1)

30. Peroxyureidoacrylate hydrolase, EC 3.5.1.110
   H2O + Ureidoacrylate peracid -> Carbamate + H+ + Peroxyaminoacrylate  (cytosol)
   Genes: WP_092652109.1

31. Carbamate deaminase, EC 4.2.1.104
   Carbamate + 2 H+ -> CO2 + Ammonium  (cytosol)
   Genes: none (spontaneous)

32. Peroxyaminoacrylate reductase
   NADH + Peroxyaminoacrylate -> 3-Aminoacrylate + H2O + NAD+  (cytosol)

33. 3-aminoacrylate hydrolase, EC 3.5.1.-
   3-Aminoacrylate + H+ + H2O -> Malonate semialdehyde + Ammonium  (cytosol)
   Genes: WP_092657317.1

34. Uracil phosphoribosyltransferase, EC 2.4.2.9
   5-Phospho-alpha-D-ribose 1-diphosphate + Uracil -> Diphosphate + UMP  (cytosol)
   Genes: WP_092652254.1 or WP_092655215.1

35. 5'-nucleotidase (UMP), EC 3.1.3.5
   H2O + UMP -> Phosphate + Uridine  (cytosol)
   Genes: WP_092650300.1 or WP_092651423.1 or WP_092653262.1

36. Uridine kinase  ATPUridine, EC 2.7.1.48
   ATP + Uridine -> ADP + H+ + UMP  (cytosol)
   Genes: WP_092657644.1

37. UMP kinase, EC 2.7.4.4
   ATP + UMP <-> ADP + UDP  (cytosol)
   Genes: WP_092651557.1 or WP_092656164.1 or WP_092657958.1

38. Uridine kinase (GTP:Uridine), EC 2.7.1.48
   GTP + Uridine -> GDP + H+ + UMP  (cytosol)
   Genes: WP_092657644.1

39. Cytidylate kinase (CMP), EC 2.7.4.25
   ATP + CMP <-> ADP + CDP  (cytosol)
   Genes: WP_092651557.1 or WP_092657958.1

40. Nucleoside-diphosphate kinase (ATP:CDP), EC 2.7.4.6
   ATP + CDP <-> ADP + CTP  (cytosol)
   Genes: WP_092656354.1

41. Nucleoside-triphosphatase (CTP), EC 3.6.1.5
   CTP + H2O -> CDP + H+ + Phosphate  (cytosol)
   Genes: WP_092658395.1

42. Ribonucleoside-diphosphate reductase (CDP), EC 1.17.4.1
   CDP + Reduced thioredoxin -> DCDP + H2O + Oxidized thioredoxin  (cytosol)
   Genes: WP_092651124.1 or WP_092654850.1 or WP_092656042.1 or (WP_092655713.1 and WP_092658094.1)

43. Cytidylate kinase (dCMP), EC 2.7.4.25
   ATP + DCMP <-> ADP + DCDP  (cytosol)
   Genes: WP_092651557.1 or WP_092657958.1

44. Nucleoside-diphosphate kinase (ATP:dCDP), EC 2.7.4.6
   ATP + DCDP <-> ADP + DCTP  (cytosol)
   Genes: WP_092656354.1

45. DCTP deaminase, EC 3.5.4.13
   DCTP + H+ + H2O -> DUTP + Ammonium  (cytosol)
   Genes: WP_092651583.1

46. DUTP diphosphatase, EC 3.6.1.23
   DUTP + H2O -> DUMP + H+ + Diphosphate  (cytosol)
   Genes: WP_092649368.1 or WP_092649628.1 or WP_092653708.1 or WP_092655107.1

47. 5'-nucleotidase (dUMP), EC 3.1.3.89
   DUMP + H2O -> Deoxyuridine + Phosphate  (cytosol)
   Genes: WP_092650300.1 or WP_092651423.1 or WP_092653262.1

48. Deoxyuridine kinase (ATP:Deoxyuridine), EC 2.7.1.21
   ATP + Deoxyuridine -> ADP + DUMP + H+  (cytosol)
   Genes: WP_092655089.1

49. Uridylate kinase (dUMP), EC 2.7.4.9
   ATP + DUMP <-> ADP + DUDP  (cytosol)
   Genes: WP_092651557.1

50. Nucleoside-diphosphate kinase (ATP:dUDP), EC 2.7.4.6
   ATP + DUDP <-> ADP + DUTP  (cytosol)
   Genes: WP_092656354.1

51. Nucleoside triphosphate pyrophosphorylase (dctp), EC 3.6.1.65
   DCTP + H2O -> DCMP + H+ + Diphosphate  (cytosol)
   Genes: WP_092649368.1 or WP_092649628.1 or WP_092653708.1 or WP_092656694.1 or WP_092657476.1

52. 5'-nucleotidase (dCMP), EC 3.1.3.89
   DCMP + H2O -> Deoxycytidine + Phosphate  (cytosol)
   Genes: WP_092650300.1 or WP_092653262.1

53. Nucleoside triphosphate pyrophosphorylase (ctp), EC 3.6.1.8
   CTP + H2O -> CMP + H+ + Diphosphate  (cytosol)
   Genes: WP_092649368.1 or WP_092656694.1 or WP_092657476.1

54. Diguanylate cyclase
   2 GTP -> 2 Diphosphate + Cyclic diguanosine monophosphate  (cytosol)
   Genes: WP_092650545.1 or WP_092651135.1 or WP_092652224.1 or WP_092653732.1 or WP_092654409.1 or WP_092655562.1

55. GTP diphosphohydrolase, EC 3.6.1.5
   GTP + 2 H2O -> GMP + 2 H+ + 2 Phosphate  (cytosol)
   Genes: WP_092655187.1

56. GTP amine hydrolysis (spontaneous)
   GTP + H+ + H2O -> Ammonium + XTP  (cytosol)
   Genes: none (spontaneous)

57. Nucleoside triphosphate pyrophosphorylase (xtp), EC 3.6.1.66
   H2O + XTP -> H+ + Diphosphate + Xanthosine 5'-phosphate  (cytosol)
   Genes: WP_092654368.1

58. 5'-nucleotidase (XMP), EC 3.1.3.5
   H2O + Xanthosine 5'-phosphate -> Phosphate + Xanthosine  (cytosol)
   Genes: WP_092650300.1 or WP_092653262.1

59. Xanthosine hydrolase, EC 3.2.2.1
   H2O + Xanthosine -> D-Ribose + Xanthine  (cytosol)
   Genes: WP_092650012.1 or WP_092650414.1

60. Linear diguanylate phosphodiesterase
   H2O + 5-Phosphoguanylyl(3->5)guanosine -> 2 GMP + H+  (cytosol)

61. Nucleoside-diphosphate kinase (ATP:GDP), EC 2.7.4.6
   ATP + GDP <-> ADP + GTP  (cytosol)
   Genes: WP_092656354.1

62. Nucleoside-diphosphate kinase (ATP:UDP), EC 2.7.4.6
   ATP + UDP <-> ADP + UTP  (cytosol)
   Genes: WP_092656354.1

63. Nucleoside triphosphate pyrophosphorylase (utp), EC 3.6.1.8
   H2O + UTP -> H+ + Diphosphate + UMP  (cytosol)
   Genes: WP_092649368.1

64. Nicotinate-nucleotide adenylyltransferase, EC 2.7.7.18
   ATP + H+ + Nicotinate D-ribonucleotide <-> Deamino-NAD+ + Diphosphate  (cytosol)
   Genes: WP_092656328.1

65. 5'-nucleotidase (UMP), EC 3.1.3.5
   H2O + UMP -> Phosphate + Uridine  (periplasm)
   Genes: WP_092650727.1

66. 5'-nucleotidase (CMP), EC 3.1.3.91
   CMP + H2O -> Cytidine + Phosphate  (cytosol)
   Genes: WP_092650300.1 or WP_092653262.1

67. Cytidine deaminase, EC 3.5.4.5
   Cytidine + H+ + H2O -> Ammonium + Uridine  (cytosol)
   Genes: WP_092654010.1

68. ATP:cytidine 5'-phosphotransferase, EC 2.7.1.48
   ATP + Cytidine -> ADP + CMP + H+  (cytosol)
   Genes: WP_092657644.1

69. Cytidine kinase (GTP), EC 2.7.1.48
   Cytidine + GTP -> CMP + GDP + H+  (cytosol)
   Genes: WP_092657644.1

70. 5'-nucleotidase (AMP), EC 3.1.3.5
   AMP + H2O -> Adenosine + Phosphate  (cytosol)
   Genes: WP_092650300.1 or WP_092653262.1

71. Adenosine deaminase, EC 3.5.4.4
   Adenosine + H+ + H2O -> Inosine + Ammonium  (cytosol)
   Genes: WP_092656322.1 or WP_092656323.1 or WP_092657678.1

72. Adenosine kinase, EC 2.7.1.74
   Adenosine + ATP -> ADP + AMP + H+  (cytosol)
   Genes: WP_092653838.1 or WP_092655912.1

73. Nucleoside-triphosphatase (GTP), EC 3.6.5.6
   GTP + H2O -> GDP + H+ + Phosphate  (cytosol)
   Genes: WP_092658395.1

74. Nucleoside triphosphate pyrophosphorylase (gtp), EC 3.6.1.8
   GTP + H2O -> GMP + H+ + Diphosphate  (cytosol)
   Genes: WP_092649368.1 or WP_092653708.1

75. Nucleoside triphosphate pyrophosphorylase (atp), EC 3.6.1.8
   ATP + H2O -> AMP + H+ + Diphosphate  (cytosol)
   Genes: WP_092649368.1

76. Nucleoside triphosphate tripolyhydrolase
   GTP + H2O -> Guanosine + Inorganic triphosphate  (cytosol)
   Genes: WP_092654800.1

77. Ribonucleoside-diphosphate reductase (ADP), EC 1.17.4.1
   ADP + Reduced thioredoxin -> DADP + H2O + Oxidized thioredoxin  (cytosol)
   Genes: WP_092651124.1 or WP_092654850.1 or WP_092656042.1 or (WP_092655713.1 and WP_092658094.1)

78. Deoxyadenylate kinase, EC 2.7.4.3
   ATP + DAMP <-> ADP + DADP  (cytosol)
   Genes: WP_092651095.1 or WP_092653838.1

79. Nucleoside-diphosphate kinase (ATP:dADP), EC 2.7.4.6
   ATP + DADP <-> ADP + DATP  (cytosol)
   Genes: WP_092656354.1

80. Nucleoside triphosphate pyrophosphorylase (datp), EC 3.6.1.19
   DATP + H2O -> DAMP + H+ + Diphosphate  (cytosol)
   Genes: WP_092649368.1

81. 5'-nucleotidase (dAMP), EC 3.1.3.89
   DAMP + H2O -> Deoxyadenosine + Phosphate  (cytosol)
   Genes: WP_092650300.1 or WP_092653262.1

82. Deoxyadenosine deaminase, EC 3.5.4.4
   Deoxyadenosine + H+ + H2O -> Deoxyinosine + Ammonium  (cytosol)
   Genes: WP_092656322.1 or WP_092656323.1

83. Ribonucleoside-diphosphate reductase (GDP), EC 1.17.4.1
   GDP + Reduced thioredoxin -> DGDP + H2O + Oxidized thioredoxin  (cytosol)
   Genes: WP_092651124.1 or WP_092654850.1 or WP_092656042.1 or (WP_092655713.1 and WP_092658094.1)

84. Deoxyguanylate kinase (dGMP:ATP), EC 2.7.4.8
   ATP + DGMP <-> ADP + DGDP  (cytosol)
   Genes: WP_092655222.1

85. Nucleoside-diphosphate kinase (ATP:dGDP), EC 2.7.4.6
   ATP + DGDP <-> ADP + DGTP  (cytosol)
   Genes: WP_092656354.1

86. Nucleoside triphosphate pyrophosphorylase (dgtp), EC 3.6.1.19
   DGTP + H2O -> DGMP + H+ + Diphosphate  (cytosol)
   Genes: WP_092649368.1 or WP_092653708.1

87. 5'-nucleotidase (dGMP), EC 3.1.3.89
   DGMP + H2O -> Deoxyguanosine + Phosphate  (cytosol)
   Genes: WP_092650300.1 or WP_092653262.1

88. Nucleoside triphosphate tripolyhydrolase, EC 3.1.5.1
   DGTP + H2O -> Deoxyguanosine + Inorganic triphosphate  (cytosol)
   Genes: WP_092654800.1

89. Ribonucleoside-diphosphate reductase (UDP), EC 1.17.4.1
   Reduced thioredoxin + UDP -> DUDP + H2O + Oxidized thioredoxin  (cytosol)
   Genes: WP_092651124.1 or WP_092654850.1 or WP_092656042.1 or (WP_092655713.1 and WP_092658094.1)

90. DTMP kinase, EC 2.7.4.9
   ATP + DTMP <-> ADP + DTDP  (cytosol)

91. Nucleoside-diphosphate kinase (ATP:dTDP), EC 2.7.4.6
   ATP + DTDP <-> ADP + DTTP  (cytosol)
   Genes: WP_092656354.1

92. Nucleoside triphosphate pyrophosphorylase (dttp), EC 3.6.1.19
   DTTP + H2O -> DTMP + H+ + Diphosphate  (cytosol)
   Genes: WP_092649368.1 or WP_092649628.1 or WP_092653708.1

93. 5'-nucleotidase (dTMP), EC 3.1.3.89
   DTMP + H2O -> Phosphate + Thymidine  (cytosol)
   Genes: WP_092650300.1 or WP_092651423.1 or WP_092653262.1

94. Thymidine kinase (ATP:thymidine), EC 2.7.1.21
   ATP + Thymidine -> ADP + DTMP + H+  (cytosol)
   Genes: WP_092655089.1

Genes: WP_092657317.1, WP_092656322.1, WP_092656323.1, WP_092657678.1, WP_092655077.1, WP_092653838.1, WP_092655912.1, WP_092657906.1, WP_092655123.1, WP_092657493.1, WP_092652255.1, WP_092657794.1, WP_092654010.1, WP_092657644.1, WP_092651557.1, WP_092657958.1, WP_092651095.1, WP_092651583.1, WP_092655222.1, WP_092650545.1, WP_092651135.1, WP_092652224.1, WP_092653732.1, WP_092654409.1, WP_092655562.1, WP_092655089.1, WP_092649368.1, WP_092649628.1, WP_092653708.1, WP_092655107.1, WP_092655187.1, WP_092653698.1, WP_092657489.1, WP_092650614.1, WP_092650875.1, WP_092652834.1, WP_092650012.1, WP_092650414.1, WP_092656354.1, WP_092656328.1, WP_092650300.1, WP_092651423.1, WP_092653262.1, WP_092650727.1, WP_092655944.1, WP_092658395.1, WP_092654368.1, WP_092656694.1, WP_092657476.1, WP_092654800.1, WP_092654031.1, WP_092656005.1, WP_092658430.1, WP_092656873.1, WP_092651124.1, WP_092654850.1, WP_092656042.1, WP_092655713.1, WP_092658094.1, WP_092654012.1, WP_092656164.1, WP_092652254.1, WP_092655215.1, WP_092652109.1

Subsystem: Nucleotide Salvage Pathway